A KEGG organism pathway
Organism: Macaca thibetana thibetana (Pere David's macaque) (Eukaryotes > Animals > Mammals > Primates)
Genes are placed on KEGG's reference pathway by orthology. The organism may not use every step.

Interactions and regulation (reference wiring, genes placed by orthology):
* Calcitriol binds VDR.
* VDR induces expression of SLC34A3/SLC34A2/SLC34A1, TRPV6, S100G, ATP2B1 group (ATP2B1, ATP2B4, ATP2B3, ATP2B2) and SLC8A1/SLC8A2/SLC8A3.
* Calcium cation binds S100G.
* S100G dissociates from Calcium cation.
* Copper binds 126929773 [MT1_2] group (126929773 [MT1_2], 126934831 [MT1_2], 126943908 [MT1_2], 126943913 [MT1_2], 126943914 [MT1_2], 126943915 [MT1_2], 126943916 [MT1_2], 126943917 [MT1_2], 126943918 [MT1_2], 126943920 [MT1_2], 126943921 [MT1_2], 126943922 [MT1_2], 126943923 [MT1_2], 126943924 [MT1_2], 126943925 [MT1_2], 126943927 [MT1_2], 126943928 [MT1_2], 126943930 [MT1_2]).
* 126929773 [MT1_2] group binds Zinc cation.
* SLC40A1 binds HEPHL1/HEPH.
* Fe3+ binds 126948140 [TF].
* Copper binds ATOX1/126943988 [ATOX1].

Genes:
* 126929773: metallothionein-1E-like [K14739]
* 126930080: ferritin heavy chain [K00522; EC 1.16.3.1]
* VDR (126930172): vitamin D3 receptor isoform X1 [K08539]
* ATP1A1 (126930636): sodium/potassium-transporting ATPase subunit alpha [K01539; EC 7.2.2.13]
* ATP2B1 (126930953): P-type Ca2+ transporter type 2B [K05850; EC 7.2.2.10]
* SLC11A2 (126931038): natural resistance-associated macrophage protein 2 isoform X1 [K21398]
* 126932498: plasma membrane ascorbate-dependent reductase CYBRD1 isoform X1 [K08370; EC 7.2.1.3]
* SLC40A1 (126932755): solute carrier family 40 member 1 isoform X1 [K14685]
* SLC8A1 (126933537): sodium/calcium exchanger 1 isoform X1 [K05849]
* 126933717: ferritin heavy chain [K00522; EC 1.16.3.1]
* 126934831: metallothionein-1E-like [K14739]
* FTH1 (126935523): ferritin heavy chain [K00522; EC 1.16.3.1]
* ATP1A4 (126935653): sodium/potassium-transporting ATPase subunit alpha [K01539; EC 7.2.2.13]
* 126935658: sodium/potassium-transporting ATPase subunit alpha [K01539; EC 7.2.2.13]
* FXYD2 (126936069): sodium/potassium-transporting ATPase subunit gamma isoform X1 [K01538]
* HEPHL1 (126936281): hephaestin [K14735; EC 1.16.3.1]
* SLC34A3 (126936949): sodium-dependent phosphate transport protein 2C isoform X1 [K14683]
* SLC31A1 (126937537): high affinity copper uptake protein 1 [K14686]
* TRPM6 (126937756): transient receptor potential cation channel subfamily M member 6 [K04981; EC 2.7.11.1]
* ATP2B4 (126938441): P-type Ca2+ transporter type 2B [K05850; EC 7.2.2.10]
* SLC46A1 (126938726): proton-coupled folate transporter [K14613]
* SLC26A9 (126939538): solute carrier family 26 member 9 [K14706]
* ATP1B2 (126939753): sodium\/potassium-transporting ATPase subunit beta-2 [K01540]
* ATP7B (126940409): P-type Cu+ transporter [K17686; EC 7.2.2.8]
* ATP1A3 (126941746): sodium/potassium-transporting ATPase subunit alpha [K01539; EC 7.2.2.13]
* SLC8A2 (126943411): sodium/calcium exchanger 2 isoform X1 [K05849]
* FTL (126943604): ferritin light chain [K13625]
* 126943908: metallothionein-1E [K14739]
* 126943913: metallothionein-1X [K14739]
* 126943914: metallothionein-2-like [K14739]
* 126943915: metallothionein-1F [K14739]
* 126943916: metallothionein-2-like [K14739]
* 126943917: metallothionein-1F-like [K14739]
* 126943918: metallothionein-1A-like [K14739]
* 126943920: metallothionein-2 [K14739]
* 126943921: metallothionein-2-like [K14739]
* 126943922: metallothionein-1E-like [K14739]
* 126943923: metallothionein-1E-like [K14739]
* 126943924: metallothionein-1L [K14739]
* 126943925: metallothionein-1B-like [K14739]
* 126943927: metallothionein-1A-like [K14739]
* 126943928: metallothionein-1G-like isoform X1 [K14739]
* 126943930: metallothionein-1-like [K14739]
* 126943988: copper chaperone [K07213]
* ATP2B3 (126945372): P-type Ca2+ transporter type 2B [K05850; EC 7.2.2.10]
* 126945534: ferritin light chain [K13625]
* ATP1B4 (126946110): protein ATP1B4 isoform X1 [K01540]
* ATP7A (126946207): P-type Cu+ transporter [K17686; EC 7.2.2.8]
* HEPH (126946482): hephaestin [K14735; EC 1.16.3.1]
* S100G (126946918): protein S100-G [K14734]
* ATP1B3 (126947470): sodium\/potassium-transporting ATPase subunit beta-3 isoform X1 [K01540]
* 126948140: transferrin [K14736]
* CLCN2 (126948427): chloride channel 2 [K05011]
* SLC26A6 (126948652): solute carrier family 26 member 6 isoform X1 [K14704]
* SLC30A1 (126948699): zinc transporter 1 [K14688]
* ATP2B2 (126949048): P-type Ca2+ transporter type 2B [K05850; EC 7.2.2.10]
* 126949072: ferritin light chain [K13625]
* ATP1B1 (126950778): sodium\/potassium-transporting ATPase subunit beta-1 [K01540]
* SLC26A3 (126950822): chloride anion exchanger [K14078]
* TRPV6 (126951122): transient receptor potential cation channel subfamily V member 6 [K04975]
* STEAP2 (126951287): metalloreductase STEAP2 isoform X1 [K14738; EC 1.16.1.-]
* STEAP1 (126951289): metalloreductase STEAP1 [K14737; EC 1.16.1.-]
* SLC34A2 (126954799): sodium-dependent phosphate transport protein 2B isoform X1 [K14683]
* SLC34A1 (126956327): sodium-dependent phosphate transport protein 2A isoform X1 [K14683]
* ATOX1 (126956618): copper chaperone [K07213]
* SLC6A19 (126957404): sodium-dependent neutral amino acid transporter B(0)AT1 isoform X1 [K05334]
* SLC9A3 (126957440): sodium/hydrogen exchanger 3 [K12040]
* TRPM7 (126958682): transient receptor potential cation channel subfamily M member 7 [K04982; EC 2.7.11.1]
* SLC8A3 (126958764): sodium/calcium exchanger 3 isoform X1 [K05849]
* 126961296: ferritin heavy chain [K00522; EC 1.16.3.1]
* SLC39A4 (126961607): zinc transporter ZIP4 [K14710]
* HMOX1 (126964018): heme oxygenase 1 [K00510; EC 1.14.14.18]
* SLC5A1 (126964146): sodium/glucose cotransporter 1 [K14158]

Compounds on the reference map, across all species:
Orthophosphate; D-Glucose; Heme; Glycine; Zinc cation; L-Alanine; L-Glutamine; L-Serine; Copper; L-Methionine; Calcium cation; L-Tryptophan; L-Phenylalanine; H+; L-Leucine; D-Galactose; L-Proline; L-Asparagine; L-Valine; L-Threonine; Potassium cation; HCO3-; Magnesium cation; L-Isoleucine; Cl-; Sodium cation; Calcitriol; Fe2+; Fe3+

This pathway is Mineral absorption - Macaca thibetana thibetana (Pere David's macaque).
KEGG pathway mthb04978
Class: Organismal Systems > Digestive system

Minerals are one of the five fundamental groups of nutrients needed to sustain life. Of the minerals, calcium plays innumerable roles in our bodies, serving as a main component of bone as well as an intracellular messenger in muscle contraction/relaxation, neural networks, the immune system, and endocrine/exocrine cells. Iron, copper, and other metals are required for redox reactions (as cofactors) and for oxygen transport and binding (in hemoglobin and myoglobin). Many enzymes require specific metal atoms to complete their catalytic functions. Animal tissues need moderate quantities of some elements (Ca, P, K, Na, Mg, S, and Cl) and trace amounts of others (Mn, Fe, I, Co, Cr, Cu, Zn, and Se). The minerals are absorbed by either passive or active transport systems through the intestinal mucosa, often using specialized transport proteins, such as ferritin for Fe3+ and vitamin D-induced protein for calcium.

Related pathways:
* Porphyrin metabolism; Tight junction; Carbohydrate digestion and absorption; Protein digestion and absorption
